Photosynthesis - antenna proteins - Triticum aestivum (bread wheat)
KEGG pathway taes00196
Organism: Triticum aestivum (bread wheat) (Eukaryotes > Plants > Monocots > Grass family)
Projected from a reference pathway through KEGG orthologs, so not all of it need apply to this organism.
Class: Metabolism > Energy metabolism

The chlorophyll-binding subunits of photosystems I and II are internal antenna light-harvesting proteins of oxygenic photosynthesis. The antenna proteins that exist in phycobilisomes in cyanobacteria and light-harvesting chlorophyll protein complexes in green plants act as peripheral antenna systems, enabling more efficient absorption of light energy.

Genes:
  100415887: chlorophyll a-b binding protein 1B-21 [K08907]
  123156730: chlorophyll a-b binding protein 1B-21 [K08907]
  123164655: chlorophyll a-b binding protein 1B-21 [K08907]
  123044442: chlorophyll a-b binding protein 7 [K08908]
  123111982: photosystem I chlorophyll a/b-binding protein 6 [K08908]
  123188102: chlorophyll a-b binding protein 7 [K08908]
  123101344: photosystem I chlorophyll a/b-binding protein 6 [K08908]
  123121545: photosystem I chlorophyll a/b-binding protein 6 [K08908]
  123052305: chlorophyll a-b binding protein 7 [K08908]
  123103760: photosystem I chlorophyll a/b-binding protein 6 [K08908]
  123132593: chlorophyll a-b binding protein 8 [K08909]
  123136719: chlorophyll a-b binding protein 8 [K08909]
  123144198: chlorophyll a-b binding protein 8 [K08909]
  123112135: chlorophyll a-b binding protein 1B-20 [K08910]
  123103904: chlorophyll a-b binding protein 1B-20 [K08910]
  123121683: chlorophyll a-b binding protein 1B-20 [K08910]
  123128477: photosystem I chlorophyll a/b-binding protein 5 [K08911]
  123145600: photosystem I chlorophyll a/b-binding protein 5 [K08911]
  123067978: photosystem I chlorophyll a/b-binding protein 5 [K08911]
  123138360: photosystem I chlorophyll a/b-binding protein 5 [K08911]
  123060502: chlorophyll a-b binding protein of LHCII type 1-like [K08912]
  123146389: chlorophyll a-b binding protein of LHCII type 1-like [K08912]
  123146452: chlorophyll a-b binding protein [K08912]
  123113017: chlorophyll a-b binding protein of LHCII type 1-like [K08912]
  123132049: chlorophyll a-b binding protein of LHCII type 1-like [K08912]
  123132051: chlorophyll a-b binding protein of LHCII type 1-like [K08912]
  123132053: chlorophyll a-b binding protein of LHCII type 1-like [K08912]
  123132054: chlorophyll a-b binding protein of LHCII type 1-like [K08912]
  123132056: chlorophyll a-b binding protein of LHCII type 1-like [K08912]
  123113816: chlorophyll a-b binding protein of LHCII type 1-like [K08912]
  123113817: chlorophyll a-b binding protein of LHCII type 1-like [K08912]
  123113818: chlorophyll a-b binding protein of LHCII type 1-like [K08912]
  123113819: chlorophyll a-b binding protein of LHCII type 1-like [K08912]
  123113821: chlorophyll a-b binding protein of LHCII type 1-like [K08912]
  123168972: chlorophyll a-b binding protein of LHCII type 1-like [K08912]
  123151167: chlorophyll a-b binding protein of LHCII type 1-like [K08912]
  123169666: chlorophyll a-b binding protein of LHCII type 1-like [K08912]
  123065880: chlorophyll a-b binding protein of LHCII type 1-like [K08912]
  123065889: chlorophyll a-b binding protein of LHCII type 1-like [K08912]
  123065910: chlorophyll a-b binding protein of LHCII type 1-like [K08912]
  123065922: chlorophyll a-b binding protein of LHCII type 1-like [K08912]
  123136078: chlorophyll a-b binding protein of LHCII type 1-like [K08912]
  123136079: chlorophyll a-b binding protein of LHCII type 1-like [K08912]
  123136080: chlorophyll a-b binding protein of LHCII type 1-like [K08912]
  543256: chlorophyll a-b binding protein of LHCII type 1 [K08912]
  123136082: chlorophyll a-b binding protein of LHCII type 1-like [K08912]
  123136085: chlorophyll a-b binding protein of LHCII type 1-like [K08912]
  123152634: chlorophyll a-b binding protein of LHCII type 1-like [K08912]
  123137522: chlorophyll a-b binding protein of LHCII type 1-like [K08912]
  123137523: chlorophyll a-b binding protein of LHCII type 1-like [K08912]
  123175700: chlorophyll a-b binding protein of LHCII type 1-like [K08912]
  123068639: chlorophyll a-b binding protein of LHCII type 1-like [K08912]
  123068673: chlorophyll a-b binding protein [K08912]
  123104728: chlorophyll a-b binding protein of LHCII type 1-like [K08912]
  123122527: chlorophyll a-b binding protein of LHCII type 1-like [K08912]
  123105512: chlorophyll a-b binding protein of LHCII type 1-like [K08912]
  123105513: chlorophyll a-b binding protein of LHCII type 1-like [K08912]
  123123324: chlorophyll a-b binding protein of LHCII type 1-like [K08912]
  123123325: chlorophyll a-b binding protein of LHCII type 1 [K08912]
  123123326: chlorophyll a-b binding protein of LHCII type 1-like [K08912]
  123160302: chlorophyll a-b binding protein of LHCII type 1-like [K08912]
  123182417: chlorophyll a-b binding protein of LHCII type 1-like [K08912]
  123143417: chlorophyll a-b binding protein of LHCII type 1-like [K08912]
  123143423: chlorophyll a-b binding protein of LHCII type 1-like [K08912]
  123143430: chlorophyll a-b binding protein of LHCII type 1-like [K08912]
  123143588: chlorophyll a-b binding protein of LHCII type 1-like [K08912]
  123143591: chlorophyll a-b binding protein of LHCII type 1-like [K08912]
  123182881: chlorophyll a-b binding protein of LHCII type 1-like [K08912]
  123182882: chlorophyll a-b binding protein of LHCII type 1-like [K08912]
  123182883: chlorophyll a-b binding protein of LHCII type 1-like [K08912]
  123163221: chlorophyll a-b binding protein of LHCII type 1-like [K08912]
  100682487: chlorophyll a-b binding protein of LHCII type 1 [K08912]
  123183162: chlorophyll a-b binding protein [K08912]
  123164159: chlorophyll a-b binding protein of LHCII type 1-like [K08912]
  123112836: chlorophyll a-b binding protein [K08913]
  123122327: chlorophyll a-b binding protein [K08913]
  123104562: chlorophyll a-b binding protein [K08913]
  123148365: chlorophyll a-b binding protein of LHCII type III [K08914]
  123188262: chlorophyll a-b binding protein of LHCII type III [K08914]
  123183260: chlorophyll a-b binding protein of LHCII type III [K08914]
  123044554: chlorophyll a-b binding protein CP29.2 [K08915]
  123188273: chlorophyll a-b binding protein CP29.2 [K08915]
  123052387: chlorophyll a-b binding protein CP29.2 [K08915]
  123096214: chlorophyll a-b binding protein CP26 [K08916]
  123086754: chlorophyll a-b binding protein CP26 [K08916]
  123091226: chlorophyll a-b binding protein CP26 [K08916]
  123045643: chlorophyll a-b binding protein CP24 10B [K08917]
  123189406: chlorophyll a-b binding protein CP24 10B [K08917]
  123053510: chlorophyll a-b binding protein CP24 10B [K08917]
  123111646: chlorophyll a-b binding protein 7 [K14172]
  123121097: chlorophyll a-b binding protein 7 [K14172]
  123103444: chlorophyll a-b binding protein 7 [K14172]
